# Proteasome - Raineyella fluvialis
KEGG pathway rain03050
Organism: Raineyella fluvialis (Prokaryotes > Bacteria > Actinomycetota > Raineyella)
The steps and any description are KEGG's general ones. This genome's genes are matched to them by orthology.
Class: Genetic Information Processing > Folding, sorting and degradation

[Genes]
  prcA (Rai3103_13825): proteasome subunit alpha [K03432; EC 3.4.25.1]
  prcB (Rai3103_13820): proteasome subunit beta [K03433; EC 3.4.25.1]
